Cell cycle organisation > mitosis and meiosis > meiotic recombination > meiotic crossover > FANCM-MHF DNA remodeling complex > DNA translocase component FANCM
Zostera marina, MapMan bin assignment (PLAZA 5.0)

Identifier: 13.3.5.5.4.1
Parent bin: Cell cycle organisation > mitosis and meiosis > meiotic recombination > meiotic crossover > FANCM-MHF DNA remodeling complex

Genes assigned to this bin (1):
- Zosma05g16610
